A KEGG organism pathway
Organism: Apis florea (little honeybee) (Eukaryotes > Animals > Insects > Hymenoptera)
Genes are placed on KEGG's reference pathway by orthology. The organism may not use every step.

Interactions and regulation (reference wiring, genes placed by orthology)
  Acetylcholine activates mAChR-A/mAChR-B.
  Dopamine activates Dop1/Dop2R/Dop1R2.
  Calcitonin activates Dh31-R.
  105735879 [LYPD6B] activates nAChRa9.
  N-Acetylaspartylglutamate activates Nmdar1/Nmdar2/100871148 [GRIN3A].
  4-Aminobutanoate activates Grd group (Grd, Rdl, Lcch3, 100871232 [GABRA]).
  Acetylcholine activates nAChRa9.
  Serotonin activates 5-HT1 group (5-HT1, 5-HT2B, 5-HT2A, 5-HT7).
  L-Glutamate activates GluRIB group (GluRIB, Nmdar1, Nmdar2, 100871148 [GRIN3A]).
  L-Aspartate activates GluRIB group.
  L-Cysteate activates GluRIB group.
  L-Homocysteic acid activates GluRIB group.
  Bombesin activates 100871811 [BRS3].
  Prostaglandin E2 activates 100863742 [PTGER4].
  Porphyrin activates Tspo.
  L-Glutamate/L-Aspartate/L-Cysteate activates mGluR group (mGluR, 100869819 [GRM3], LOC105737456, 100871342 [GRM8]).
  Adenosine activates 100864107 [ADORA1]/LOC100863081/100871835 [ADORA2B].
  4-Aminobutanoate activates GABA-B-R3/GABA-B-R1/GABA-B-R2.
  Progesterone activates MSBP.
  Progesterone activates MSBP.

Genes
  100864795: trypsin 5G1-like [K01312; EC 3.4.21.4]
  100865594: trypsin [K01312; EC 3.4.21.4]
  100868941: trypsin-1 [K01312; EC 3.4.21.4]
  100869057: trypsin-7-like [K01312; EC 3.4.21.4]
  100872266: chymotrypsin-1 [K01312; EC 3.4.21.4]
  100872960: trypsin-2-like [K01312; EC 3.4.21.4]
  mAChR-A (100872727): muscarinic acetylcholine receptor DM1 [K04131]
  mAChR-B (100872909): muscarinic acetylcholine receptor gar-2 [K04131]
  Dop1 (100870041): dopamine receptor 1 [K04144]
  Dop2R (100867230): dopamine D2-like receptor isoform X1 [K04145]
  Dop1R2 (100868813): dopamine receptor 2 isoform X2 [K04148]
  5-HT1 (100869182): 5-hydroxytryptamine receptor-like isoform X1 [K04153]
  5-HT2B (100870290): LOW QUALITY PROTEIN: 5-hydroxytryptamine receptor 2A [K04157]
  5-HT2A (100870647): LOW QUALITY PROTEIN: alpha-1D adrenergic receptor [K04157]
  5-HT7 (100864179): 5-hydroxytryptamine receptor 1 isoform X2 [K04163]
  100871811: neuropeptide CCHamide-2 receptor-like [K04170]
  100863245: cholecystokinin receptor-like [K04194]
  100871413: tachykinin-like peptides receptor 99D isoform X1 [K04224]
  100871402: orexin receptor type 2-like isoform X2 [K04239]
  100863742: prostaglandin E2 receptor EP2 subtype isoform X1 [K04261]
  100864107: RYamide receptor-like [K04265]
  LOC100863081 (100863081): LOW QUALITY PROTEIN: adenosine receptor A2b [K04266]
  100871835: probable G-protein coupled receptor B0563.6 isoform X1 [K04267]
  Crzr (100869867): gonadotropin-releasing hormone receptor [K04280]
  AkhR (100872477): gonadotropin-releasing hormone II receptor [K04280]
  ETHR (100866152): growth hormone secretagogue receptor type 1 isoform X1 [K04284]
  Dh31-R (105734987): calcitonin gene-related peptide type 1 receptor isoform X1 [K04577]
  100867792: secretin receptor [K04585]
  100863672: secretin receptor-like [K04588]
  mGluR (100865485): metabotropic glutamate receptor 3 [K04606]
  100869819: metabotropic glutamate receptor-like [K04606]
  LOC105737456 (105737456): metabotropic glutamate receptor 2-like [K04606]
  100871342: LOW QUALITY PROTEIN: metabotropic glutamate receptor 7-like [K04610]
  GABA-B-R3 (100866519): LOW QUALITY PROTEIN: gamma-aminobutyric acid type B receptor subunit 2 [K04615]
  GABA-B-R1 (100867632): gamma-aminobutyric acid type B receptor subunit 1 isoform X1 [K04615]
  GABA-B-R2 (100867730): gamma-aminobutyric acid type B receptor subunit 2 [K04615]
  nAChRa9 (100863009): neuronal acetylcholine receptor subunit alpha-7-like [K04804]
  100863531: pyrokinin-1 receptor isoform X1 [K05052]
  100866980: neuropeptides capa receptor-like [K05052]
  100870972: pyrokinin-1 receptor-like [K05052]
  105734742: neuropeptides capa receptor-like [K05052]
  Grd (100870054): gamma-aminobutyric acid receptor alpha-like [K05175]
  100871232: gamma-aminobutyric acid receptor subunit alpha-5-like [K05175]
  Rdl (100869944): gamma-aminobutyric acid receptor subunit beta-like isoform X2 [K05181]
  Lcch3 (100871112): gamma-aminobutyric acid receptor subunit beta-like [K05181]
  GluRIB (100869823): LOW QUALITY PROTEIN: glutamate receptor 1 [K05199]
  Nmdar1 (100867587): LOW QUALITY PROTEIN: glutamate [NMDA] receptor subunit 1 [K05208]
  Nmdar2 (100865856): glutamate receptor ionotropic, NMDA 2B isoform X1 [K05210]
  100871148: LOW QUALITY PROTEIN: uncharacterized protein LOC100871148 [K05213]
  Tspo (100865883): translocator protein [K05770]
  SIFR (100869437): neuropeptide SIFamide receptor [K08375]
  CCAP-R (100869095): cardioacceleratory peptide receptor isoform X1 [K08376]
  100870069: QRFP-like peptide receptor isoform X2 [K08378]
  MSBP (100873056): membrane-associated progesterone receptor component [K17278]
  105735879: Ly-6/uPAR domain-containing protein 6B [K25368]

Name of this pathway: Neuroactive ligand-receptor interaction - Apis florea (little honeybee)
KEGG pathway aflr04080
Class: Environmental Information Processing > Signaling molecules and interaction
